A KEGG organism pathway
Organism: Flavobacterium azooxidireducens (Prokaryotes > Bacteria > Bacteroidota > Flavobacterium)
Genes are placed on KEGG's reference pathway by orthology. The organism may not use every step.

## Genes
* M0M57_00630: exonuclease domain-containing protein [K02342; EC 2.7.7.7]
* M0M57_01690: 3'-5' exonuclease [K02342; EC 2.7.7.7]
* dnaE (M0M57_08670): DNA polymerase III subunit alpha [K02337; EC 2.7.7.7]
* dnaX (M0M57_00345): DNA polymerase III subunit gamma/tau [K02343; EC 2.7.7.7]
* M0M57_06445: DNA polymerase III subunit delta' [K02341; EC 2.7.7.7]
* holA (M0M57_15940): DNA polymerase III subunit delta [K02340; EC 2.7.7.7]
* dnaN (M0M57_12895): DNA polymerase III subunit beta [K02338; EC 2.7.7.7]
* dnaB (M0M57_13230): replicative DNA helicase [K02314; EC 5.6.2.3]
* dnaG (M0M57_03785): DNA primase [K02316; EC 2.7.7.101]
* ssb (M0M57_05055): single-stranded DNA-binding protein [K03111]
* ssb (M0M57_06110): single-stranded DNA-binding protein [K03111]
* ssb (M0M57_06115): single-stranded DNA-binding protein [K03111]
* rnhA (M0M57_05685): ribonuclease HI [K03469; EC 3.1.26.4]
* M0M57_02480: ribonuclease HII [K03470; EC 3.1.26.4]
* polA (M0M57_04790): DNA polymerase I [K02335; EC 2.7.7.7]
* ligA (M0M57_12725): NAD-dependent DNA ligase LigA [K01972; EC 6.5.1.2]

Name of this pathway: DNA replication - Flavobacterium azooxidireducens
KEGG pathway faz03030
Class: Genetic Information Processing > Replication and repair

A complex network of interacting proteins and enzymes is required for DNA replication. Generally, DNA replication follows a multistep enzymatic pathway. At the DNA replication fork, a DNA helicase (DnaB or MCM complex) precedes the DNA synthetic machinery and unwinds the duplex parental DNA in cooperation with the SSB or RPA. On the leading strand, replication occurs continuously in a 5 to 3 direction, whereas on the lagging strand, DNA replication occurs discontinuously by synthesis and joining of short Okazaki fragments. In prokaryotes, the leading strand replication apparatus consists of a DNA polymerase (pol III core), a sliding clamp (beta), and a clamp loader (gamma delta complex). The DNA primase (DnaG) is needed to form RNA primers. Normally, during replication of the lagging-strand DNA template, an RNA primer is removed either by an RNase H or by the 5 to 3 exonuclease activity of DNA pol I, and the DNA ligase joins the Okazaki fragments. In eukaryotes, three DNA polymerases (alpha, delta, and epsilon) have been identified. DNA primase forms a permanent complex with DNA polymerase alpha. PCNA and RFC function as a clamp and a clamp loader. FEN 1 and RNase H1 remove the RNA from the Okazaki fragments and DNA ligase I joins the DNA.
